MapMan bin: Vesicle trafficking > Golgi-ER retrograde trafficking > vesicle tethering > DSL1 tethering complex > component MIP2
Species: Physcomitrium patens
Database: MapMan bin assignment (PLAZA 5.0)
Identifier: 22.2.3.2.3
Parent bin: Vesicle trafficking > Golgi-ER retrograde trafficking > vesicle tethering > DSL1 tethering complex

Genes assigned to this bin (1):
- LOC112281373 (MAG2-interacting protein 2)
